L-arginine biosynthesis in Jhaorihella thermophila

Class: Amino-acid biosynthesis. Proteins placed by automatic annotation (unreviewed entries).

Sub-pathway: N(2)-acetyl-L-ornithine from L-glutamate
Step 1 of 4: amino-acid N-acetyltransferase (EC 2.3.1.1); glutamate N-acetyltransferase (EC 2.3.1.35). Genes: argJ (SAMN05421751_106120, A0A1H5VNF8)
  L-glutamate + acetyl-CoA = N-acetyl-L-glutamate + CoA + H(+) [RHEA:24292]
  N(2)-acetyl-L-ornithine + L-glutamate = N-acetyl-L-glutamate + L-ornithine [RHEA:15349]
Step 2 of 4: acetylglutamate kinase (EC 2.7.2.8). Genes: argB (SAMN05421751_11089, A0A1H5XAY8)
  N-acetyl-L-glutamate + ATP = N-acetyl-L-glutamyl 5-phosphate + ADP [RHEA:14629]
Step 3 of 4: N-acetyl-gamma-glutamyl-phosphate reductase (EC 1.2.1.38). Genes: argC (SAMN05421751_101607, A0A1H5SL99)
  N-acetyl-L-glutamate 5-semialdehyde + phosphate + NADP(+) = N-acetyl-L-glutamyl 5-phosphate + NADPH + H(+) [RHEA:21588]
Step 4 of 4: acetylornithine transaminase (EC 2.6.1.11). Genes: argD (SAMN05421751_109102, A0A1H5X0J6)
  N(2)-acetyl-L-ornithine + 2-oxoglutarate = N-acetyl-L-glutamate 5-semialdehyde + L-glutamate [RHEA:18049]

Sub-pathway: carbamoyl phosphate from bicarbonate
Step 1 of 1: carbamoyl-phosphate synthase (glutamine-hydrolyzing) (EC 6.3.5.5). Genes: carA (SAMN05421751_10385, A0A1H5U000)
  hydrogencarbonate + L-glutamine + 2 ATP + H2O = carbamoyl phosphate + L-glutamate + 2 ADP + phosphate + 2 H(+) [RHEA:18633]
  L-glutamine + H2O = L-glutamate + NH4(+) [RHEA:15889]
Step 1 of 1: carbamoyl-phosphate synthase (glutamine-hydrolyzing) (EC 6.3.5.5); carbamoyl-phosphate synthase (ammonia) (EC 6.3.4.16). Genes: carB (SAMN05421751_1213, A0A1H5YQW0)
  hydrogencarbonate + L-glutamine + 2 ATP + H2O = carbamoyl phosphate + L-glutamate + 2 ADP + phosphate + 2 H(+) [RHEA:18633]
  hydrogencarbonate + NH4(+) + 2 ATP = carbamoyl phosphate + 2 ADP + phosphate + 2 H(+) [RHEA:18029]

Sub-pathway: L-arginine from L-ornithine and carbamoyl phosphate
Step 2 of 3: argininosuccinate synthase (EC 6.3.4.5). Genes: argG (SAMN05421751_106149, A0A1H5VNP5)
  L-citrulline + L-aspartate + ATP = 2-(N(omega)-L-arginino)succinate + AMP + diphosphate + H(+) [RHEA:10932]
Step 3 of 3: argininosuccinate lyase (EC 4.3.2.1). Genes: argH (SAMN05421751_10781, A0A1H5W4K8)
  2-(N(omega)-L-arginino)succinate = fumarate + L-arginine [RHEA:24020]
